Organism: Citrus sinensis

Inferred computationally, by protein orthology, from the curated rice pathway; names of forms and residue numbers follow that pathway's proteins.

Steps in order:

1. Formation of GABA
Reaction: L-Glu => CO2 + GABA
Compartment: cytosol
Enzyme or catalyst: Homologues of Glutamate decarboxylase, glutamate decarboxylase activity (EC 4.1.1.15)
Where:
  L-Glu = L-glutamate(1-)
  GABA = gamma-aminobutyric acid zwitterion
  Homologues of Glutamate decarboxylase = any of orange1.1g014163m, orange1.1g011057m, orange1.1g018437m, orange1.1g017569m, orange1.1g010897m
Next: step 2

2. Formation of succinic semialdehyde
Reaction: GABA + PYR => L-Ala + SUCCSA
Compartment: mitochondrial matrix
Enzyme or catalyst: Homologues of GABA-T1 [mitochondrion], 4-aminobutyrate:pyruvate transaminase activity (EC 2.6.1.96)
Where:
  PYR = pyruvate
  L-Ala = L-alanine zwitterion
  SUCCSA = 4-oxobutanoate
  Homologues of GABA-T1 = any of orange1.1g013204m, orange1.1g013243m, orange1.1g010250m
Next: step 3

3. Formation of succinate
Reaction: H2O + NAD+ [mitochondrial matrix] + SUCCSA [mitochondrial matrix] => SUCCA [mitochondrial matrix] + NADH [mitochondrial matrix]
Enzyme or catalyst: Homologues of Succinate-semialdehyde dehydrogenase [mitochondrion], succinate-semialdehyde dehydrogenase (NAD+) activity (EC 1.2.1.24)
Where:
  SUCCA = succinate(2-)
  Homologues of Succinate-semialdehyde dehydrogenase = any of orange1.1g009618m, orange1.1g015249m, orange1.1g010482m, orange1.1g009516m

Genes (12): orange1.1g009516m, orange1.1g009618m, orange1.1g010250m, orange1.1g010482m, orange1.1g010897m, orange1.1g011057m, orange1.1g013204m, orange1.1g013243m, orange1.1g014163m, orange1.1g015249m, orange1.1g017569m, orange1.1g018437m

Pathway: Glutamate degradation
Plant Reactome R-CSI-1119458; GO: GABA shunt (GO:0006540)

Part of: Amino acid catabolism